# RNA biosynthesis > RNA polymerase II-dependent transcription > transcription elongation > PAF1C transcription initiation and elongation complex > component CDC73/PHP

Organism: Vaccinium macrocarpon
Source: MapMan bin assignment (PLAZA 5.0)

Genes assigned to this bin (1):
- vmacro02845

Identifier: 15.3.5.1.5
Parent bin: RNA biosynthesis > RNA polymerase II-dependent transcription > transcription elongation > PAF1C transcription initiation and elongation complex
